Organism: Vanilla planifolia
Source: MapMan bin assignment (PLAZA 5.0)

Genes assigned to this bin (3):
- HPP92_016610
- HPP92_011070
- HPP92_026314

MapMan bin: Protein biosynthesis > ribosome biogenesis > small ribosomal subunit (SSU) > SSU proteome > component RPSa
Identifier: 17.1.3.1.1
Parent bin: Protein biosynthesis > ribosome biogenesis > small ribosomal subunit (SSU) > SSU proteome
